Protoheme biosynthesis in Amycolatopsis methanolica 239

Class: Porphyrin-containing compound metabolism. Proteins placed by automatic annotation (unreviewed entries).

Member: coproporphyrinogen III oxidase (coproporphyrin-forming) (EC 1.3.3.15). Genes: hemY (AMETH_4744, A0A076N156)
  coproporphyrinogen III + 3 O2 = coproporphyrin III + 3 H2O2 [RHEA:43436]
Member: coproporphyrin ferrochelatase (EC 4.99.1.9). Genes: hemH (AMETH_3040, A0A076MZZ4)
  Fe-coproporphyrin III + 2 H(+) = coproporphyrin III + Fe(2+) [RHEA:49572]
